Serotonin biosynthesis in Electrophorus electricus

Class: Aromatic compound metabolism. Proteins placed by automatic annotation (unreviewed entries).

Sub-pathway: serotonin from L-tryptophan
Step 1 of 2: tryptophan 5-monooxygenase (EC 1.14.16.4). Genes: tph1b (A0A4W4E5J2), tph1a (A0A4W4FL51)
  (6R)-L-erythro-5,6,7,8-tetrahydrobiopterin + L-tryptophan + O2 = 5-hydroxy-L-tryptophan + (4aS,6R)-4a-hydroxy-L-erythro-5,6,7,8-tetrahydrobiopterin [RHEA:16709]
